# Integrated stress response (ISR) signaling pathway - Montipora capricornis (leaf plate montipora)
KEGG pathway mcaz04156
Organism: Montipora capricornis (leaf plate montipora) (Eukaryotes > Animals > other Eumetazoa > Cnidarians)
The steps and any description are KEGG's general ones. This genome's genes are matched to them by orthology.
Only part of this genome's gene assignments is listed here.
Class: Cellular Processes > Cell growth and death

[Genes]
- 138045426: translation initiation factor 2 subunit 1 [K03237]
- 138019817: translation initiation factor 2 subunit 2 [K03238]
- 138047471: translation initiation factor eIF-2B subunit alpha [K03239]
- 138042354: translation initiation factor eIF-2B subunit epsilon [K03240]
- 138024987: translation initiation factor eIF2B subunit gamma-like isoform X1 [K03241]
- 138054490: translation initiation factor 2 subunit 3 [K03242]
- 138032568: translation initiation factor eIF-2B subunit delta [K03680]
- 138023812: translation initiation factor eIF-2B subunit beta [K03754]
- 138044061: molecular chaperone DnaK [K04043]
- 138042052: chaperonin GroEL [K04077; EC 5.6.1.7]
- 138026792: molecular chaperone HtpG [K04079]
- 138014002: cyclic AMP-dependent transcription factor ATF-4 [K04374]
- 138051115: serine/threonine-protein kinase mTOR [K07203; EC 2.7.11.1]
- 138034826: regulatory-associated protein of mTOR-like [K07204]
- 138027181: glutathione-specific gamma-glutamylcyclotransferase [K07232; EC 4.3.2.7]
- 138059185: target of rapamycin complex subunit LST8 [K08266]
- 138039196: ATP-dependent Lon protease [K08675; EC 3.4.21.53]
- 138044170: eukaryotic translation initiation factor 2-alpha kinase 3 [K08860; EC 2.7.11.1]
- 138019102: endoplasmic reticulum chaperone BiP [K09490; EC 5.6.1.10]
- 138058912: telomere length regulation protein [K11137]
- 138019905: eukaryotic translation initiation factor 2-alpha kinase 1 [K16194; EC 2.7.11.1]
- 138049086: eukaryotic translation initiation factor 2-alpha kinase 4 [K16196; EC 2.7.11.1]
- 138043142: growth factor receptor-bound protein 10 [K20064]
- 138047381: DEP domain-containing mTOR-interacting protein [K20402]
- 138043421: TELO2-interacting protein 1 [K20403]
- 138047412: coiled-coil-helix-coiled-coil-helix domain-containing protein 2 [K22758]
